Protoporphyrin-IX biosynthesis in Massiliimalia timonensis

Class: Porphyrin-containing compound metabolism. Proteins placed by automatic annotation (unreviewed entries).

Sub-pathway: 5-aminolevulinate from L-glutamyl-tRNA(Glu)
Step 1 of 2: glutamyl-tRNA reductase (EC 1.2.1.70). Genes: hemA (H8702_02920, A0A8J6TWQ2)
  (S)-4-amino-5-oxopentanoate + tRNA(Glu) + NADP(+) = L-glutamyl-tRNA(Glu) + NADPH + H(+) [RHEA:12344]
Step 2 of 2: glutamate-1-semialdehyde 2,1-aminomutase (EC 5.4.3.8). Genes: hemL (H8702_02900, A0A8J6NZB6)
  (S)-4-amino-5-oxopentanoate = 5-aminolevulinate [RHEA:14265]

Sub-pathway: coproporphyrinogen-III from 5-aminolevulinate
Step 1 of 4: porphobilinogen synthase (EC 4.2.1.24). Genes: hemB (H8702_02905, A0A8J6PA66)
  2 5-aminolevulinate = porphobilinogen + 2 H2O + H(+) [RHEA:24064]
